Organism: Hordeum vulgare

Inferred computationally, by protein orthology, from the curated rice pathway; names of forms and residue numbers follow that pathway's proteins.

Steps, following the curated links (steps without a link are placed after those that make their inputs):

Reaction 1: G3P from DHAP
Reaction: DHAP + H+ + NAD(P)H => G3P + NAD(P)+
Takes place in: cytosol
Where:
  DHAP = glycerone phosphate(2-)
  G3P = sn-glycerol 3-phosphate(2-)

Reaction 2: Synthesis of 1-acyl-sn-glycerol-3-phosphate
Reaction: G3P + acyl-CoA => 1-acyl LPA + CoA-SH
Takes place in: cytosol
Enzyme or catalyst: LOC123425835 [endoplasmic reticulum membrane], glycerol-3-phosphate O-acyltransferase activity (EC 2.3.1.15)
Where:
  1-acyl LPA = 1-acyl-sn-glycerol 3-phosphate
  CoA-SH = coenzyme A(4-)

Reaction 3: Synthesis of phosphatidic acid
Reaction: 1-acyl LPA + acyl-CoA => PA + CoA-SH
Takes place in: cytosol
Enzyme or catalyst: LOC123451990 [endoplasmic reticulum membrane], 1-acylglycerol-3-phosphate O-acyltransferase activity (EC 2.3.1.51)
Where:
  PA = phosphatidate(2-)
Leads to: step 4

Reaction 4: CDP-DAG synthesis
Reaction: CTP [cytosol] + PA [cytosol] => CDP-DAG [endoplasmic reticulum membrane] + PPi [cytosol]
Enzyme or catalyst: Phosphatidate cytidylyltransferase [endoplasmic reticulum membrane], phosphatidate cytidylyltransferase activity (EC 2.7.7.41)
Where:
  CDP-DAG = CDP-diacylglycerol(2-)
  Phosphatidate cytidylyltransferase = any of Homologues of phosphatidate cytidylyltransferase, LOC123398285
  Homologues of phosphatidate cytidylyltransferase = any of LOC123444451, LOC123426172
Leads to: step 5
Leads on, in another pathway, to: CDP-diacylglycerol+glycerol-3-phosphate-->phosphatidylglycerol phosphate+CMP

Reaction 5: Synthesis of phosphatidylserine
Reaction: L-Ser [cytosol] + CDP-DAG [endoplasmic reticulum membrane] => CMP [cytosol] + PS [endoplasmic reticulum membrane]
Enzyme or catalyst: CDP-DAG-serine O-phosphatidyltransferase [endoplasmic reticulum membrane], CDP-diacylglycerol-serine O-phosphatidyltransferase activity (EC 2.7.8.8)
Where:
  L-Ser = L-serine zwitterion
  CMP = cytidine 5'-monophosphate(2-)
  PS = 3-sn-phosphatidyl-L-serine
  CDP-DAG-serine O-phosphatidyltransferase = any of LOC123449624, LOC123442412

Reaction 6: Decarboxylation of phosphatidylserine
Reaction: PS [mitochondrial inner membrane] => PE [mitochondrial inner membrane] + CO2 [mitochondrial matrix]
Enzyme or catalyst: Phosphatidylserine decarboxylase [mitochondrial inner membrane], phosphatidylserine decarboxylase activity (EC 4.1.1.65)
Where:
  PE = phosphatidylethanolamine zwitterion
  Phosphatidylserine decarboxylase = any of HORVU.MOREX.r3.4HG0416200, LOC123445581

Reaction 7: DHAP from G3P
Reaction: G3P + NAD(P)+ => DHAP + H+ + NAD(P)H
Takes place in: cytosol
Enzyme or catalyst: Glycerol-3-phosphate dehydrogenase, glycerol-3-phosphate dehydrogenase [NAD(P)+] activity (EC 1.1.1.94)
Where:
  Glycerol-3-phosphate dehydrogenase = any of LOC123445667, LOC123444623, LOC123443798, LOC123445433

Reaction 8: Synthesis of phosphatidic acid
Reaction: 1-acyl-sn-glycerol-3-phosphate [chloroplast envelope] + acyl-CoA [chloroplast stroma] => PA [chloroplast envelope] + CoA-SH [chloroplast stroma]
Enzyme or catalyst: 1-acylglycerol-3-phosphate O-acyltransferase [chloroplast envelope], 1-acylglycerol-3-phosphate O-acyltransferase activity (EC 2.3.1.51)
Where:
  1-acylglycerol-3-phosphate O-acyltransferase = any of LOC123432695, LOC123443355

Members (15): HORVU.MOREX.r3.4HG0416200, LOC123398285, LOC123425835, LOC123426172, LOC123432695, LOC123442412, LOC123443355, LOC123443798, LOC123444451, LOC123444623, LOC123445433, LOC123445581, LOC123445667, LOC123449624, LOC123451990

Pathway: Phospholipid biosynthesis I
Plant Reactome R-HVU-1119402; GO: phospholipid biosynthetic process (GO:0008654)

Part of: Fatty acid and lipid metabolism